Mitochondrial fatty acid beta-oxidation in Muntiacus reevesi

Class: Lipid metabolism. Proteins placed by automatic annotation (unreviewed entries).

Member: medium-chain acyl-CoA dehydrogenase (EC 1.3.8.7). Genes: FD755_001857 (A0A5J5N2K8)
  hexanoyl-CoA + oxidized [electron-transfer flavoprotein] + H(+) = (2E)-hexenoyl-CoA + reduced [electron-transfer flavoprotein] [RHEA:43464]
  tetradecanoyl-CoA + oxidized [electron-transfer flavoprotein] + H(+) = (2E)-tetradecenoyl-CoA + reduced [electron-transfer flavoprotein] [RHEA:47316]
  oxidized [electron-transfer flavoprotein] + hexadecanoyl-CoA + H(+) = (2E)-hexadecenoyl-CoA + reduced [electron-transfer flavoprotein] [RHEA:43448]
  dodecanoyl-CoA + oxidized [electron-transfer flavoprotein] + H(+) = (2E)-dodecenoyl-CoA + reduced [electron-transfer flavoprotein] [RHEA:47296]
  a medium-chain 2,3-saturated fatty acyl-CoA + oxidized [electron-transfer flavoprotein] + H(+) = a medium-chain (2E)-enoyl-CoA + reduced [electron-transfer flavoprotein] [RHEA:14477]
  pentanoyl-CoA + oxidized [electron-transfer flavoprotein] + H(+) = (2E)-pentenoyl-CoA + reduced [electron-transfer flavoprotein] [RHEA:43456]
  decanoyl-CoA + oxidized [electron-transfer flavoprotein] + H(+) = (2E)-decenoyl-CoA + reduced [electron-transfer flavoprotein] [RHEA:48176]
  octanoyl-CoA + oxidized [electron-transfer flavoprotein] + H(+) = (2E)-octenoyl-CoA + reduced [electron-transfer flavoprotein] [RHEA:48180]
Member: long-chain-acyl-CoA dehydrogenase (EC 1.3.8.8). Genes: FD755_007905 (A0A5J5MLB5)
  hexanoyl-CoA + oxidized [electron-transfer flavoprotein] + H(+) = (2E)-hexenoyl-CoA + reduced [electron-transfer flavoprotein] [RHEA:43464]
  tetradecanoyl-CoA + oxidized [electron-transfer flavoprotein] + H(+) = (2E)-tetradecenoyl-CoA + reduced [electron-transfer flavoprotein] [RHEA:47316]
  oxidized [electron-transfer flavoprotein] + hexadecanoyl-CoA + H(+) = (2E)-hexadecenoyl-CoA + reduced [electron-transfer flavoprotein] [RHEA:43448]
  dodecanoyl-CoA + oxidized [electron-transfer flavoprotein] + H(+) = (2E)-dodecenoyl-CoA + reduced [electron-transfer flavoprotein] [RHEA:47296]
  decanoyl-CoA + oxidized [electron-transfer flavoprotein] + H(+) = (2E)-decenoyl-CoA + reduced [electron-transfer flavoprotein] [RHEA:48176]
  octanoyl-CoA + oxidized [electron-transfer flavoprotein] + H(+) = (2E)-octenoyl-CoA + reduced [electron-transfer flavoprotein] [RHEA:48180]
  octadecanoyl-CoA + oxidized [electron-transfer flavoprotein] + H(+) = (2E)-octadecenoyl-CoA + reduced [electron-transfer flavoprotein] [RHEA:47240]
  eicosanoyl-CoA + oxidized [electron-transfer flavoprotein] + H(+) = (2E)-eicosenoyl-CoA + reduced [electron-transfer flavoprotein] [RHEA:47236]
  a long-chain 2,3-saturated fatty acyl-CoA + oxidized [electron-transfer flavoprotein] + H(+) = a long-chain (2E)-enoyl-CoA + reduced [electron-transfer flavoprotein] [RHEA:17721]
  oxidized [electron-transfer flavoprotein] + (9Z)-octadecenoyl-CoA + H(+) = (2E,9Z)-octadecadienoyl-CoA + reduced [electron-transfer flavoprotein] [RHEA:47300]
  (5Z)-tetradecenoyl-CoA + oxidized [electron-transfer flavoprotein] + H(+) = (2E,5Z)-tetradecadienoyl-CoA + reduced [electron-transfer flavoprotein] [RHEA:47448]
  docosanoyl-CoA + oxidized [electron-transfer flavoprotein] + H(+) = (2E)-docosenoyl-CoA + reduced [electron-transfer flavoprotein] [RHEA:47228]
  tetracosanoyl-CoA + oxidized [electron-transfer flavoprotein] + H(+) = (2E)-tetracosenoyl-CoA + reduced [electron-transfer flavoprotein] [RHEA:47232]
